L-tryptophan degradation via kynurenine pathway in Actinomadura decatromicini

Class: Amino-acid degradation. Proteins placed by automatic annotation (unreviewed entries).

Sub-pathway: L-kynurenine from L-tryptophan
Step 1 of 2: tryptophan 2,3-dioxygenase (EC 1.13.11.11). Genes: kynA (FXF68_32095, A0A5D3FAI1)
  L-tryptophan + O2 = N-formyl-L-kynurenine [RHEA:24536]
